# Inositol phosphate metabolism - Sorex fumeus (smoky shrew)
KEGG pathway sfum00562
Organism: Sorex fumeus (smoky shrew) (Eukaryotes > Animals > Mammals > Eulipotyphla)
The steps and any description are KEGG's general ones. This genome's genes are matched to them by orthology.
Class: Metabolism > Carbohydrate metabolism

[Inositol phosphate metabolism, PI=> PIP2 => Ins(1,4,5)P3 => Ins(1,3,4,5)P4 (module M00130, complete in this genome)]
1) 1-Phosphatidyl-D-myo-inositol => 1-Phosphatidyl-1D-myo-inositol 4-phosphate. ATP + 1-Phosphatidyl-D-myo-inositol <=> ADP + 1-Phosphatidyl-1D-myo-inositol 4-phosphate (R03361, EC 2.7.1.67). Catalysed by phosphatidylinositol 4-kinase A: PI4KA (130029661); phosphatidylinositol 4-kinase type 2: PI4K2A (130029648), PI4K2B (130034006); phosphatidylinositol 4-kinase B: PI4KB (130035317).
2) 1-Phosphatidyl-1D-myo-inositol 4-phosphate => 1-Phosphatidyl-D-myo-inositol 4,5-bisphosphate. ATP + 1-Phosphatidyl-1D-myo-inositol 4-phosphate <=> ADP + 1-Phosphatidyl-D-myo-inositol 4,5-bisphosphate (R03469, EC 2.7.1.68). Catalysed by 1-phosphatidylinositol-4-phosphate 5-kinase: PIP5K1B (130016222), PIP5K1C (130022043), PIP5K1A (130045635).
3) 1-Phosphatidyl-D-myo-inositol 4,5-bisphosphate => D-myo-Inositol 1,4,5-trisphosphate. 1-Phosphatidyl-D-myo-inositol 4,5-bisphosphate + H2O <=> D-myo-Inositol 1,4,5-trisphosphate + 1,2-Diacyl-sn-glycerol (R03435, EC 3.1.4.11). Catalysed by phosphatidylinositol phospholipase C, gamma-1: PLCG1 (130030466); phosphatidylinositol phospholipase C, delta: PLCD4 (130021177), PLCD3 (130035181), PLCD1 (130037554); phosphatidylinositol phospholipase C, beta: PLCB1 (130030026), PLCB4 (130030099), PLCB3 (130039789), PLCB2 (130041441); phosphatidylinositol phospholipase C, gamma-2: PLCG2 (130043787); phosphatidylinositol phospholipase C, epsilon: PLCE1 (130038632); phosphatidylinositol phospholipase C, zeta: PLCZ1 (130042424); phosphatidylinositol phospholipase C, eta: PLCH1 (130023724), PLCH2 (130036561).
4) D-myo-Inositol 1,4,5-trisphosphate => 1D-myo-Inositol 1,3,4,5-tetrakisphosphate. ATP + D-myo-Inositol 1,4,5-trisphosphate <=> ADP + 1D-myo-Inositol 1,3,4,5-tetrakisphosphate (R03433, EC 2.7.1.127). Catalysed by 1D-myo-inositol-triphosphate 3-kinase: ITPKA (130041400), ITPKB (130043501), ITPKC (130044280).

[Inositol phosphate metabolism, Ins(1,3,4,5)P4 => Ins(1,3,4)P3 => myo-inositol (module M00131, complete in this genome)]
1) 1D-myo-Inositol 1,3,4,5-tetrakisphosphate => 1D-myo-Inositol 1,3,4-trisphosphate. 1D-myo-Inositol 1,3,4,5-tetrakisphosphate + H2O <=> 1D-myo-Inositol 1,3,4-trisphosphate + Orthophosphate (R03430, EC 3.1.3.56). Catalysed by inositol polyphosphate 5-phosphatase INPP5A: INPP5A (130015925); inositol polyphosphate 5-phosphatase INPP5J/K: INPP5J (130025701), INPP5K (130035759).
2) 1D-myo-Inositol 1,3,4-trisphosphate => D-myo-Inositol 3,4-bisphosphate. 1D-myo-Inositol 1,3,4-trisphosphate + H2O <=> D-myo-Inositol 3,4-bisphosphate + Orthophosphate (R03427, EC 3.1.3.57). Catalysed by inositol polyphosphate 1-phosphatase: INPP1 (130021012).
3) D-myo-Inositol 3,4-bisphosphate => 1D-myo-Inositol 3-phosphate. D-myo-Inositol 3,4-bisphosphate + H2O <=> 1D-myo-Inositol 3-phosphate + Orthophosphate (R04372, EC 3.1.3.66). Catalysed by inositol polyphosphate-4-phosphatase: INPP4B (130028218), INPP4A (130035961).
4) 1D-myo-Inositol 3-phosphate => myo-Inositol. 1D-myo-Inositol 3-phosphate + H2O <=> myo-Inositol + Orthophosphate (R01187, EC 3.1.3.25). Catalysed by myo-inositol-1(or 4)-monophosphatase: IMPA1 (130019240), IMPA2 (130045363).

[Inositol phosphate metabolism, Ins(1,3,4)P3 => phytate (module M00132, complete in this genome)]
1) 1D-myo-Inositol 1,3,4-trisphosphate => 1D-myo-Inositol 1,3,4,6-tetrakisphosphate. ATP + 1D-myo-Inositol 1,3,4-trisphosphate <=> ADP + 1D-myo-Inositol 1,3,4,6-tetrakisphosphate (R03429, EC 2.7.1.159). Catalysed by inositol-1,3,4-trisphosphate 5/6-kinase / inositol-tetrakisphosphate 1-kinase: ITPK1 (130041383).
2) 1D-myo-Inositol 1,3,4,6-tetrakisphosphate => 1D-myo-Inositol 1,3,4,5,6-pentakisphosphate. ATP + 1D-myo-Inositol 1,3,4,6-tetrakisphosphate <=> ADP + 1D-myo-Inositol 1,3,4,5,6-pentakisphosphate (R03478, EC 2.7.1.140). Catalysed by inositol-polyphosphate multikinase: IPMK (130029523).
3) 1D-myo-Inositol 1,3,4,5,6-pentakisphosphate => Phytic acid. Phytic acid + ADP <=> 1D-myo-Inositol 1,3,4,5,6-pentakisphosphate + ATP (R05202, EC 2.7.1.158). Catalysed by inositol-pentakisphosphate 2-kinase: IPPK (130035133).

[Further reactions]
1-Phosphatidyl-D-myo-inositol => Inositol 1-phosphate. 1-Phosphatidyl-D-myo-inositol + H2O <=> Inositol 1-phosphate + 1,2-Diacyl-sn-glycerol (R03332, EC 3.1.4.11). Catalysed by phosphatidylinositol phospholipase C, gamma-1: PLCG1; phosphatidylinositol phospholipase C, delta: PLCD4, PLCD3, PLCD1; phosphatidylinositol phospholipase C, beta: PLCB1, PLCB4, PLCB3, PLCB2; phosphatidylinositol phospholipase C, gamma-2: PLCG2; phosphatidylinositol phospholipase C, epsilon: PLCE1; phosphatidylinositol phospholipase C, zeta: PLCZ1; phosphatidylinositol phospholipase C, eta: PLCH1, PLCH2.
Inositol 1-phosphate => myo-Inositol. Inositol 1-phosphate + H2O <=> myo-Inositol + Orthophosphate (R01185, EC 3.1.3.25). Catalysed by myo-inositol-1(or 4)-monophosphatase: IMPA1, IMPA2.
3-Oxopropanoate => Acetyl-CoA. 3-Oxopropanoate + CoA + NAD+ <=> Acetyl-CoA + CO2 + NADH + H+ (R00705, EC 1.2.1.18, 1.2.1.27). Catalysed by malonate-semialdehyde dehydrogenase (acetylating) / methylmalonate-semialdehyde dehydrogenase: ALDH6A1 (130041767).
3-Oxopropanoate => Acetyl-CoA. 3-Oxopropanoate + CoA + NADP+ <=> Acetyl-CoA + CO2 + NADPH + H+ (R00706, EC 1.2.1.18). Catalysed by malonate-semialdehyde dehydrogenase (acetylating) / methylmalonate-semialdehyde dehydrogenase: ALDH6A1.
Glycerone phosphate => D-Glyceraldehyde 3-phosphate. D-Glyceraldehyde 3-phosphate <=> Glycerone phosphate (R01015, EC 5.3.1.1). Catalysed by triosephosphate isomerase (TIM): TPI1 (130016162).
myo-Inositol => D-Glucuronate. myo-Inositol + Oxygen <=> D-Glucuronate + H2O (R01184, EC 1.13.99.1). Catalysed by inositol oxygenase: MIOX (130016391).
myo-Inositol => 1-Phosphatidyl-D-myo-inositol. CDP-diacylglycerol + myo-Inositol <=> CMP + 1-Phosphatidyl-D-myo-inositol (R01802, EC 2.7.8.11). Catalysed by CDP-diacylglycerol--inositol 3-phosphatidyltransferase: CDIPT (130045896).
1-Phosphatidyl-D-myo-inositol => 1-Phosphatidyl-1D-myo-inositol 3-phosphate. ATP + 1-Phosphatidyl-D-myo-inositol <=> ADP + 1-Phosphatidyl-1D-myo-inositol 3-phosphate (R03362, EC 2.7.1.137, 2.7.1.154). Catalysed by phosphatidylinositol 3-kinase: PIK3C3 (130045218); phosphatidylinositol-4-phosphate 3-kinase: PIK3C2A (130025053), PIK3C2B (130028311), PIK3C2G (130042423).
1-Phosphatidyl-1D-myo-inositol 3-phosphate => 1-Phosphatidyl-D-myo-inositol. 1-Phosphatidyl-1D-myo-inositol 3-phosphate + H2O <=> 1-Phosphatidyl-D-myo-inositol + Orthophosphate (R03363, EC 3.1.3.64, 3.1.3.67). Catalysed by myotubularin: MTM1 (130038294); phosphatidylinositol-3,4,5-trisphosphate 3-phosphatase and dual-specificity protein phosphatase PTEN: PTEN (130029799).
Phosphatidylinositol-3,4,5-trisphosphate => 1-Phosphatidyl-D-myo-inositol 4,5-bisphosphate. Phosphatidylinositol-3,4,5-trisphosphate + H2O <=> 1-Phosphatidyl-D-myo-inositol 4,5-bisphosphate + Orthophosphate (R04513, EC 3.1.3.67). Catalysed by phosphatidylinositol-3,4,5-trisphosphate 3-phosphatase and dual-specificity protein phosphatase PTEN: PTEN.
1-Phosphatidyl-D-myo-inositol 4,5-bisphosphate => 1-Phosphatidyl-1D-myo-inositol 4-phosphate. 1-Phosphatidyl-D-myo-inositol 4,5-bisphosphate + H2O <=> 1-Phosphatidyl-1D-myo-inositol 4-phosphate + Orthophosphate (R04404, EC 3.1.3.36). Catalysed by inositol polyphosphate 5-phosphatase INPP5B/F: OCRL (130017034), INPP5B (130031595); inositol polyphosphate 5-phosphatase INPP5E: INPP5E (130040852); synaptojanin: SYNJ1 (130018582), SYNJ2 (130034416).
1-Phosphatidyl-1D-myo-inositol 4-phosphate => 1-Phosphatidyl-1D-myo-inositol 3,4-bisphosphate. ATP + 1-Phosphatidyl-1D-myo-inositol 4-phosphate <=> ADP + 1-Phosphatidyl-1D-myo-inositol 3,4-bisphosphate (R05795, EC 2.7.1.154). Catalysed by phosphatidylinositol-4-phosphate 3-kinase: PIK3C2A, PIK3C2B, PIK3C2G.
1-Phosphatidyl-1D-myo-inositol 3,4-bisphosphate => 1-Phosphatidyl-1D-myo-inositol 3-phosphate. 1-Phosphatidyl-1D-myo-inositol 3,4-bisphosphate + H2O <=> 1-Phosphatidyl-1D-myo-inositol 3-phosphate + Orthophosphate (R07299, EC 3.1.3.66). Catalysed by inositol polyphosphate-4-phosphatase: INPP4B, INPP4A.
1-Phosphatidyl-1D-myo-inositol 3-phosphate => 1-Phosphatidyl-1D-myo-inositol 3,5-bisphosphate. ATP + 1-Phosphatidyl-1D-myo-inositol 3-phosphate <=> ADP + 1-Phosphatidyl-1D-myo-inositol 3,5-bisphosphate (R05802, EC 2.7.1.150). Catalysed by 1-phosphatidylinositol-3-phosphate 5-kinase: PIKFYVE (130020958).
1-Phosphatidyl-1D-myo-inositol 3,5-bisphosphate => 1-Phosphatidyl-1D-myo-inositol 5-phosphate. 1-Phosphatidyl-1D-myo-inositol 3,5-bisphosphate + H2O <=> 1-Phosphatidyl-1D-myo-inositol 5-phosphate + Orthophosphate (R10928, EC 3.1.3.95). Catalysed by myotubularin: MTM1; myotubularin-related protein 1/2: MTMR2 (130024207), MTMR1 (130038290); myotubularin-related protein 3/4: MTMR3 (130025723), MTMR4 (130035136); myotubularin-related protein 6/7/8: MTMR7 (130023482), MTMR6 (130040844); myotubularin-related protein 14: MTMR14 (130037818).
1-Phosphatidyl-1D-myo-inositol 5-phosphate => 1-Phosphatidyl-D-myo-inositol 4,5-bisphosphate. ATP + 1-Phosphatidyl-1D-myo-inositol 5-phosphate <=> ADP + 1-Phosphatidyl-D-myo-inositol 4,5-bisphosphate (R05803, EC 2.7.1.149). Catalysed by 1-phosphatidylinositol-5-phosphate 4-kinase: PIP4K2A (130024077), PIP4K2C (130026802), PIP4K2B (130036066).
1-Phosphatidyl-D-myo-inositol 4,5-bisphosphate => Phosphatidylinositol-3,4,5-trisphosphate. ATP + 1-Phosphatidyl-D-myo-inositol 4,5-bisphosphate <=> ADP + Phosphatidylinositol-3,4,5-trisphosphate (R04545, EC 2.7.1.153). Catalysed by phosphatidylinositol-4,5-bisphosphate 3-kinase catalytic subunit alpha/beta/delta: PIK3CA (130020125), PIK3CD (130020360), PIK3CB (130030750); phosphatidylinositol-4,5-bisphosphate 3-kinase catalytic subunit gamma: PIK3CG (130027657).
Phosphatidylinositol-3,4,5-trisphosphate => 1-Phosphatidyl-1D-myo-inositol 3,4-bisphosphate. Phosphatidylinositol-3,4,5-trisphosphate + H2O <=> 1-Phosphatidyl-1D-myo-inositol 3,4-bisphosphate + Orthophosphate (R09827, EC 3.1.3.36, 3.1.3.86). Catalysed by inositol polyphosphate 5-phosphatase INPP5B/F: OCRL, INPP5B; phosphatidylinositol-3,4,5-trisphosphate 5-phosphatase 1: INPP5D (130030551); phosphatidylinositol-3,4,5-trisphosphate 5-phosphatase 2: INPPL1 (130025088); inositol polyphosphate 5-phosphatase INPP5E: INPP5E; synaptojanin: SYNJ1, SYNJ2.
1-Phosphatidyl-1D-myo-inositol 3,5-bisphosphate => 1-Phosphatidyl-1D-myo-inositol 3-phosphate. 1-Phosphatidyl-1D-myo-inositol 3,5-bisphosphate + H2O <=> 1-Phosphatidyl-1D-myo-inositol 3-phosphate + Orthophosphate (R12124, EC 3.1.3.-). Catalysed by phosphatidylinositol 3,5-bisphosphate 5-phosphatase: FIG4 (130033360).
1-Phosphatidyl-1D-myo-inositol 4-phosphate => 1-Phosphatidyl-D-myo-inositol. 1-Phosphatidyl-1D-myo-inositol 4-phosphate + H2O <=> 1-Phosphatidyl-D-myo-inositol + Orthophosphate (R11680, EC 3.1.3.-). Catalysed by phosphatidylinositol 4-phosphatase: SACM1L (130037576); phosphatidylinositol 4-phosphatase: INPP5F (130029522).
D-myo-Inositol 1,4,5-trisphosphate => 1D-myo-Inositol 1,4-bisphosphate. D-myo-Inositol 1,4,5-trisphosphate + H2O <=> 1D-myo-Inositol 1,4-bisphosphate + Orthophosphate (R03394, EC 3.1.3.56). Catalysed by inositol polyphosphate 5-phosphatase INPP5A: INPP5A; inositol polyphosphate 5-phosphatase INPP5J/K: INPP5J, INPP5K.
1D-myo-Inositol 1,4-bisphosphate => myo-Inositol 4-phosphate. 1D-myo-Inositol 1,4-bisphosphate + H2O <=> myo-Inositol 4-phosphate + Orthophosphate (R03393, EC 3.1.3.57). Catalysed by inositol polyphosphate 1-phosphatase: INPP1.
myo-Inositol 4-phosphate => myo-Inositol. myo-Inositol 4-phosphate + H2O <=> myo-Inositol + Orthophosphate (R01186, EC 3.1.3.25). Catalysed by myo-inositol-1(or 4)-monophosphatase: IMPA1, IMPA2.
D-myo-Inositol 1,4,5-trisphosphate => 1D-myo-Inositol 1,4,5,6-tetrakisphosphate. ATP + D-myo-Inositol 1,4,5-trisphosphate <=> ADP + 1D-myo-Inositol 1,4,5,6-tetrakisphosphate (R05800, EC 2.7.1.151). Catalysed by inositol-polyphosphate multikinase: IPMK.
1D-myo-Inositol 1,4,5,6-tetrakisphosphate => 1D-myo-Inositol 1,3,4,5,6-pentakisphosphate. ATP + 1D-myo-Inositol 1,4,5,6-tetrakisphosphate <=> ADP + 1D-myo-Inositol 1,3,4,5,6-pentakisphosphate (R05801, EC 2.7.1.151). Catalysed by inositol-polyphosphate multikinase: IPMK.
1D-myo-Inositol 1,3,4,5-tetrakisphosphate => D-myo-Inositol 1,4,5-trisphosphate. 1D-myo-Inositol 1,3,4,5-tetrakisphosphate + H2O <=> D-myo-Inositol 1,4,5-trisphosphate + Orthophosphate (R03434, EC 3.1.3.62). Catalysed by multiple inositol-polyphosphate phosphatase / 2,3-bisphosphoglycerate 3-phosphatase: MINPP1 (130029509).
1D-myo-Inositol 1,3,4-trisphosphate => 1D-myo-Inositol 1,3,4,5-tetrakisphosphate. ATP + 1D-myo-Inositol 1,3,4-trisphosphate <=> ADP + 1D-myo-Inositol 1,3,4,5-tetrakisphosphate (R03428, EC 2.7.1.159). Catalysed by inositol-1,3,4-trisphosphate 5/6-kinase / inositol-tetrakisphosphate 1-kinase: ITPK1.
Phytic acid => 1-Diphosinositol pentakisphosphate. ATP + Phytic acid <=> ADP + 1-Diphosinositol pentakisphosphate (R05799, EC 2.7.4.24). Catalysed by inositol-hexakisphosphate/diphosphoinositol-pentakisphosphate 1-kinase: PPIP5K2 (130015801), PPIP5K1 (130041992).
1-Diphosinositol pentakisphosphate => 1D-myo-Inositol 1,5-bis(diphosphate) 2,3,4,6-tetrakisphosphate. ATP + 1-Diphosinositol pentakisphosphate <=> ADP + 1D-myo-Inositol 1,5-bis(diphosphate) 2,3,4,6-tetrakisphosphate (R10548, EC 2.7.4.21). Catalysed by inositol-hexakisphosphate 5-kinase: IP6K1 (130037296), IP6K2 (130037575), IP6K3 (130040243).
Phytic acid => 5-PP-InsP5. ATP + Phytic acid <=> ADP + 5-PP-InsP5 (R09087, EC 2.7.4.21). Catalysed by inositol-hexakisphosphate 5-kinase: IP6K1, IP6K2, IP6K3.
5-PP-InsP5 => 1D-myo-Inositol 1,5-bis(diphosphate) 2,3,4,6-tetrakisphosphate. ATP + 5-PP-InsP5 <=> ADP + 1D-myo-Inositol 1,5-bis(diphosphate) 2,3,4,6-tetrakisphosphate (R08964, EC 2.7.4.24). Catalysed by inositol-hexakisphosphate/diphosphoinositol-pentakisphosphate 1-kinase: PPIP5K2, PPIP5K1.
D-myo-Inositol 1,3-bisphosphate => Inositol 1-phosphate. D-myo-Inositol 1,3-bisphosphate + H2O <=> Inositol 1-phosphate + Orthophosphate (R03330, EC 3.1.3.64). Catalysed by myotubularin: MTM1.
1D-myo-Inositol 3,4,5,6-tetrakisphosphate <=> 1D-myo-Inositol 1,3,4,5,6-pentakisphosphate. ATP + 1D-myo-Inositol 3,4,5,6-tetrakisphosphate <=> ADP + 1D-myo-Inositol 1,3,4,5,6-pentakisphosphate (R03479, EC 2.7.1.134). Catalysed by inositol-1,3,4-trisphosphate 5/6-kinase / inositol-tetrakisphosphate 1-kinase: ITPK1.
D-Glucose 6-phosphate <=> 1D-myo-Inositol 3-phosphate (R07324, EC 5.5.1.4). Catalysed by myo-inositol-1-phosphate synthase: ISYNA1 (130028661).

[Modules complete in this genome]
Inositol phosphate metabolism, PI=> PIP2 => Ins(1,4,5)P3 => Ins(1,3,4,5)P4 (M00130)
Inositol phosphate metabolism, Ins(1,3,4,5)P4 => Ins(1,3,4)P3 => myo-inositol (M00131)
Inositol phosphate metabolism, Ins(1,3,4)P3 => phytate (M00132)
